A KEGG organism pathway
Organism: Sphingomonas lutea (Prokaryotes > Bacteria > Alphaproteobacteria > Sphingomonas)
The steps and any description are KEGG's general ones. This genome's genes are matched to them by orthology.
Only part of this genome's gene assignments is listed here.

Genes:
- H9L13_12075: phospho-N-acetylmuramoyl-pentapeptide-transferase [K01000; EC 2.7.8.13]
- H9L13_12045: D-alanine--D-alanine ligase [K01921; EC 6.3.2.4]
- H9L13_12080: UDP-N-acetylmuramoyl-tripeptide--D-alanyl-D-alanine ligase [K01929; EC 6.3.2.10]
- murG (H9L13_12060): undecaprenyldiphospho-muramoylpentapeptide beta-N-acetylglucosaminyltransferase [K02563; EC 2.4.1.227]

The pathway described above: Vancomycin resistance - Sphingomonas lutea
KEGG pathway slut01502
Class: Human Diseases > Drug resistance: antimicrobial
